A KEGG organism pathway
Organism: Klebsiella variicola DSM 15968 (Prokaryotes > Bacteria > Enterobacteria > Klebsiella)
Genes are placed on KEGG's reference pathway by orthology. The organism may not use every step.

[Genes]
  SP68_24460: phage tail protein [K26973]
  SP68_24465: phage minor tail protein L [K26974]
  SP68_24470: peptidase P60 [K26975]
  SP68_24480: phage tail protein [K26976]

The pathway described above: Virion - Bacteriophage lambda - Klebsiella variicola DSM 15968
KEGG pathway kvq03258
Class: Genetic Information Processing > Information processing in viruses
